A KEGG organism pathway
Organism: Laceyella sacchari (Prokaryotes > Bacteria > Bacilli > Laceyella)
Derived from the reference map by orthology, which does not show that the pathway is active here.

Reactions
  Isochorismate => Salicylate. Isochorismate <=> Salicylate + Pyruvate (R06602, EC 4.2.99.21). Catalysed by salicylate synthetase: C1X05_14720.

Compounds on the reference map, across all species
Citrate; 2,3-Dihydroxybenzoate; 3,4-Dihydroxybenzoate; Chorismate; Spermidine; Salicylate; Isochorismate; 3-Dehydroshikimate; (2S,3S)-2,3-Dihydro-2,3-dihydroxybenzoate; Enterochelin; Vibriobactin; Pyochelin; Yersiniabactin; Mycobactin S; Corynebactin; Myxochelin A; Myxochelin B; 3,4-Dihydroxybenzoyl-[aryl-carrier protein]; (3,4-Dihydroxybenzoyl)adenylate; N-Citryl-spermidine; N1-(3,4-Dihydroxybenzoyl)-N8-citryl spermidine; N8,N'8-Citryl-bis(spermidine); N1-(3,4-Dihydroxybenzoyl)-N8,N'8-citryl-bis(spermidine); Petrobactin

The pathway described above: Biosynthesis of siderophore group nonribosomal peptides - Laceyella sacchari
KEGG pathway lfb01053
Class: Metabolism > Metabolism of terpenoids and polyketides

Related pathways
  Phenylalanine, tyrosine and tryptophan biosynthesis
